Pathway: Toluene degradation - Acinetobacter cumulans
KEGG pathway acum00623
Organism: Acinetobacter cumulans (Prokaryotes > Bacteria > other Gammaproteobacteria > Acinetobacter)
The steps and any description are KEGG's general ones. This genome's genes are matched to them by orthology.
Class: Metabolism > Xenobiotics biodegradation and metabolism

Reactions:
- 4-Methylcatechol => 3-Methyl-cis,cis-hexadienedioate. 4-Methylcatechol + Oxygen <=> 3-Methyl-cis,cis-hexadienedioate (R05299, EC 1.13.11.1). Catalysed by catechol 1,2-dioxygenase: catA (C9E88_012190).
- 3-Methyl-cis,cis-hexadienedioate => 4-Methylmuconolactone. 4-Methylmuconolactone <=> 3-Methyl-cis,cis-hexadienedioate (R05300, EC 5.5.1.1). Catalysed by muconate cycloisomerase: C9E88_012180.
- 3-Methyl-cis,cis-hexadienedioate <=> 3-Methylmuconolactone (R09229, EC 5.5.1.1). Catalysed by muconate cycloisomerase: C9E88_012180.
